Organism: Acetobacter oryzoeni. Proteins placed by automatic annotation (unreviewed entries).

Member: anhydro-N-acetylmuramic acid kinase (EC 2.7.1.170). Genes: anmK (EOV40_010455, A0A5B9GN20)
  1,6-anhydro-N-acetyl-beta-muramate + ATP + H2O = N-acetyl-D-muramate 6-phosphate + ADP + H(+) [RHEA:24952]

Pathway: peptidoglycan recycling (cell wall biogenesis) in Acetobacter oryzoeni.
